Organism: Trichinella zimbabwensis. Proteins placed by automatic annotation (unreviewed entries).

Sub-pathway: L-glutamate 5-semialdehyde from L-glutamate
Step 2 of 2: glutamate-5-semialdehyde dehydrogenase (EC 1.2.1.41); glutamate 5-kinase (EC 2.7.2.11). Genes: alh-13 (T11_489, A0A0V1HGM2)
  L-glutamate 5-semialdehyde + phosphate + NADP(+) = L-glutamyl 5-phosphate + NADPH + H(+) [RHEA:19541]
  L-glutamate + ATP = L-glutamyl 5-phosphate + ADP [RHEA:14877]

Sub-pathway: L-glutamate 5-semialdehyde from L-ornithine
Step 1 of 1: ornithine aminotransferase (EC 2.6.1.13). Genes: Oat (T11_5746, A0A0V1I554)
  a 2-oxocarboxylate + L-ornithine = L-glutamate 5-semialdehyde + an L-alpha-amino acid [RHEA:13877]

Sub-pathway: L-proline from L-glutamate 5-semialdehyde
Step 1 of 1: pyrroline-5-carboxylate reductase (EC 1.5.1.2). Genes: PROC1 (T11_11791, A0A0V1HT72)
  L-proline + NADP(+) = (S)-1-pyrroline-5-carboxylate + NADPH + 2 H(+) [RHEA:14109]
  L-proline + NAD(+) = (S)-1-pyrroline-5-carboxylate + NADH + 2 H(+) [RHEA:14105]

Not placed at a step:
Other members. Genes: PROC1 (T11_11791, A0A0V1HTT0)

Pathway: L-proline biosynthesis (amino-acid biosynthesis) in Trichinella zimbabwensis.
